Folate biosynthesis - Metallosphaera hakonensis JCM 8857 = DSM 7519
KEGG pathway mhk00790
Organism: Metallosphaera hakonensis JCM 8857 = DSM 7519 (Prokaryotes > Archaea > Thermoproteota > Metallosphaera)
The steps and any description are KEGG's general ones. This genome's genes are matched to them by orthology.
Class: Metabolism > Metabolism of cofactors and vitamins

## Molybdenum cofactor biosynthesis, GTP => molybdenum cofactor (module M00880, complete in this genome)
Step 1: GTP => (8S)-3',8-Cyclo-7,8-dihydroguanosine 5'-triphosphate. GTP + S-Adenosyl-L-methionine + Reduced acceptor <=> (8S)-3',8-Cyclo-7,8-dihydroguanosine 5'-triphosphate + 5'-Deoxyadenosine + L-Methionine + Acceptor (R09394, EC 4.1.99.22). Catalysed by GTP 3',8-cyclase: moaA (DFR87_10660).
Step 2: (8S)-3',8-Cyclo-7,8-dihydroguanosine 5'-triphosphate => Precursor Z. (8S)-3',8-Cyclo-7,8-dihydroguanosine 5'-triphosphate + H2O <=> Precursor Z + Diphosphate (R11372, EC 4.6.1.17). Catalysed by cyclic pyranopterin monophosphate synthase: moaC (DFR87_08245).
Step 3: Precursor Z => Molybdopterin. Precursor Z + 2 Thiocarboxy-[sulfur-carrier protein] <=> Molybdopterin + 2 Sulfur-carrier protein (R09395, EC 2.8.1.12). Catalysed by MoaE-MoaD fusion protein: DFR87_02960.
Step 4: Molybdopterin => Adenylated molybdopterin. ATP + Molybdopterin <=> Diphosphate + Adenylated molybdopterin (R09726, EC 2.7.7.75). Catalysed by molybdopterin adenylyltransferase: DFR87_04890.
Step 5: Adenylated molybdopterin => Molybdoenzyme molybdenum cofactor. Adenylated molybdopterin + Molybdate <=> Molybdoenzyme molybdenum cofactor + AMP + H2O (R09735, EC 2.10.1.1). Catalysed by molybdopterin molybdotransferase: DFR87_08380.

## PreQ1 biosynthesis, GTP => 7-Aminomethyl-7-deazaguanine (module M00988, partly present)
Step 1: GTP => Formamidopyrimidine nucleoside triphosphate. GTP + H2O <=> Formamidopyrimidine nucleoside triphosphate (R00428, EC 3.5.4.16). Catalysed by GTP cyclohydrolase IA: folE (DFR87_10650).
Step 2: Formamidopyrimidine nucleoside triphosphate => 2,5-Diaminopyrimidine nucleoside triphosphate. Formamidopyrimidine nucleoside triphosphate + H2O <=> 2,5-Diaminopyrimidine nucleoside triphosphate + Formate (R05046, EC 3.5.4.16). Catalysed by GTP cyclohydrolase IA: folE.
Step 3: 2,5-Diaminopyrimidine nucleoside triphosphate <=> 2,5-Diamino-6-(5'-triphosphoryl-3',4'-trihydroxy-2'-oxopentyl)-amino-4-oxopyrimidine (R05048, EC 3.5.4.16). Catalysed by GTP cyclohydrolase IA: folE.
Step 4: 2,5-Diamino-6-(5'-triphosphoryl-3',4'-trihydroxy-2'-oxopentyl)-amino-4-oxopyrimidine => 7,8-Dihydroneopterin 3'-triphosphate. 7,8-Dihydroneopterin 3'-triphosphate + H2O <=> 2,5-Diamino-6-(5'-triphosphoryl-3',4'-trihydroxy-2'-oxopentyl)-amino-4-oxopyrimidine (R04639, EC 3.5.4.16). Catalysed by GTP cyclohydrolase IA: folE.
Step 5: 7,8-Dihydroneopterin 3'-triphosphate => 6-Carboxy-5,6,7,8-tetrahydropterin. 7,8-Dihydroneopterin 3'-triphosphate + H2O <=> 6-Carboxy-5,6,7,8-tetrahydropterin + Acetaldehyde + Triphosphate (R09959, EC 4.1.2.50). Catalysed by 6-pyruvoyltetrahydropterin/6-carboxytetrahydropterin synthase: DFR87_02875.
Step 6: 6-Carboxy-5,6,7,8-tetrahydropterin => 7-Carboxy-7-carbaguanine. 6-Carboxy-5,6,7,8-tetrahydropterin <=> 7-Carboxy-7-carbaguanine + Ammonia (R10002, EC 4.3.99.3). Catalysed by 7-carboxy-7-deazaguanine synthase: DFR87_08635.
Step 7: 7-Carboxy-7-carbaguanine => 7-Cyano-7-carbaguanine. 2 ATP + Ammonia + 7-Carboxy-7-carbaguanine <=> 2 AMP + 2 Diphosphate + 7-Cyano-7-carbaguanine (R09978, EC 6.3.4.20). Catalysed by 7-cyano-7-deazaguanine synthase: queC (DFR87_04915), DFR87_10905.
Step 8: 7-Cyano-7-carbaguanine => 7-Aminomethyl-7-carbaguanine. Reaction R07605. No gene is listed for this step.

## Further reactions
  6-(Hydroxymethyl)-7,8-dihydropterin => 6-Hydroxymethyl-7,8-dihydropterin diphosphate. ATP + 6-(Hydroxymethyl)-7,8-dihydropterin <=> AMP + 6-Hydroxymethyl-7,8-dihydropterin diphosphate (R03503, EC 2.7.6.3). Catalysed by 2-amino-4-hydroxy-6-hydroxymethyldihydropteridine diphosphokinase: DFR87_02850.
  7,8-Dihydroneopterin 3'-triphosphate => 6-Pyruvoyltetrahydropterin. 7,8-Dihydroneopterin 3'-triphosphate <=> 6-Pyruvoyltetrahydropterin + Triphosphate (R04286, EC 4.2.3.12). Catalysed by 6-pyruvoyltetrahydropterin/6-carboxytetrahydropterin synthase: DFR87_02875.
  4a-Hydroxytetrahydrobiopterin => Dihydrobiopterin. 4a-Hydroxytetrahydrobiopterin <=> Dihydrobiopterin + H2O (R04734, EC 4.2.1.96). Catalysed by 4a-hydroxytetrahydrobiopterin dehydratase: DFR87_03245.
  Molybdoenzyme molybdenum cofactor => Guanylyl molybdenum cofactor. Molybdoenzyme molybdenum cofactor + GTP <=> Guanylyl molybdenum cofactor + Diphosphate (R11581, EC 2.7.7.77). Catalysed by molybdenum cofactor guanylyltransferase: DFR87_08375.
  Molybdoenzyme molybdenum cofactor => Cytidylyl molybdenum cofactor. Molybdoenzyme molybdenum cofactor + CTP <=> Cytidylyl molybdenum cofactor + Diphosphate (R11582, EC 2.7.7.76). Catalysed by molybdenum cofactor cytidylyltransferase: DFR87_02770.
  5,6,7,8-Tetrahydromethanopterin => Tetrahydrosarcinapterin. ATP + 5,6,7,8-Tetrahydromethanopterin + L-Glutamate <=> ADP + Orthophosphate + Tetrahydrosarcinapterin (R09594, EC 6.3.2.33). Catalysed by tetrahydromethanopterin:alpha-L-glutamate ligase: DFR87_03205.
  5-Phospho-alpha-D-ribose 1-diphosphate + 4-Hydroxybenzoate => 4-(beta-D-Ribofuranosyl)phenol 5'-phosphate. 5-Phospho-alpha-D-ribose 1-diphosphate + 4-Hydroxybenzoate <=> 4-(beta-D-Ribofuranosyl)phenol 5'-phosphate + CO2 + Diphosphate (R11102, EC 2.4.2.54). Catalysed by beta-ribofuranosylaminobenzene 5'-phosphate synthase: DFR87_10500.

## Modules complete in this genome
  Molybdenum cofactor biosynthesis, GTP => molybdenum cofactor (M00880)
